Ectoine biosynthesis in Spelaeicoccus albus

Class: Amine and polyamine biosynthesis. Proteins placed by automatic annotation (unreviewed entries).

Sub-pathway: L-ectoine from L-aspartate 4-semialdehyde
Step 1 of 3: diaminobutyrate--2-oxoglutarate transaminase (EC 2.6.1.76). Genes: BJY26_002791 (A0A7Z0D445)
  L-2,4-diaminobutanoate + 2-oxoglutarate = L-aspartate 4-semialdehyde + L-glutamate [RHEA:11160]
Step 2 of 3: diaminobutyrate acetyltransferase (EC 2.3.1.178). Genes: ectA (BJY26_002792, A0A7Z0D427)
  L-2,4-diaminobutanoate + acetyl-CoA = (2S)-4-acetamido-2-aminobutanoate + CoA + H(+) [RHEA:16901]
Step 3 of 3: ectoine synthase (EC 4.2.1.108). Genes: ectC (BJY26_002790, A0A7Z0D423)
  (2S)-4-acetamido-2-aminobutanoate = L-ectoine + H2O [RHEA:17281]
